Glyoxylate and dicarboxylate metabolism in Paraclostridium dentum
Subsystem of 2662455.3 (emmamglass/ProbioticsAndWomensHealth), a genome-scale metabolic model of Paraclostridium dentum. It holds 7 reactions and 17 genes.
The model file names no subsystems; reactions are grouped by the subsystem or pathway that their identifiers have in BiGG, VMH, KEGG or MetaCyc, so a group may be only a fragment of its pathway.
Identifiers like rsa:RSal33209_0845 are KEGG genes, often of other species, which seem to stand in for this genome's matching genes.

reaction | equation | compartment | EC | gene rule | PMID
CAT | 2 H2O2 => 2 H2O + O2 | cytosol | 1.11.1.21, 1.11.1.6 | rsa:RSal33209_0845 or smal:SMALA_7130 | -
Nad+ Oxidoreductase | NAD + Formate => NADH + CO2 | cytosol | 1.17.1.9, 1.2.1.2 | tos:Theos_1375 or gps:C427_0268 or npn:JI59_19020 | -
Aminomethyltransferase | NAD + Glycine + Tetrahydrofolate <=> NADH + CO2 + NH3 + 5-10-Methylenetetrahydrofolate | cytosol | 1.4.4.2, 1.8.1.4, 2.1.2.10 | cdf:CD630_16570 or psor:RSJ16_15735 or cdc:CD196_1581 or tex:Teth514_0232 or psor:RSJ16_15705 | -
D-Ribulose 1,5-bisphosphate carboxy-lyase (dimerizing) | D-Ribulose 1,5-bisphosphate + O2 => 3-Phosphoglycerate + 2 H+ + 2-Phosphoglycolate | cytosol | 4.1.1.-, 4.1.1.39 | cyp:PCC8801_1604 or tel:tll1504 | -
Phosphoglycolate Phosphatase, Glyoxysomal | 2-Phosphoglycolate + H2O => Phosphate + Glycolate | cytosol | 3.1.3.18 | lwi:UE46_00685 | -
(S)-2-Hydroxy-Acid Oxidase | Glycolate + O2 => H2O2 + Glyoxalate | cytosol | 1.1.3.15 | ccun:CCUN_0747 or bts:Btus_1991 or psor:RSJ16_12220 | -
(2S)-ethylmalonyl-CoA epimerase | Ethylmalonyl-CoA <=> (2R)-ethylmalonyl-CoA | cytosol | 5.1.99.1 | psor:RSJ16_06790 | -